# Pyrimidine metabolism - Penicillium oxalicum
KEGG pathway pou00240
Organism: Penicillium oxalicum (Eukaryotes > Fungi > Ascomycetes > Eurotiomycetes)
Derived from the reference map by orthology, which does not show that the pathway is active here.
Only part of this genome's gene assignments is listed here.
Class: Metabolism > Nucleotide metabolism

[Pyrimidine deoxyribonucleotide biosynthesis, UDP => dTTP (module M00938, complete in this genome)]
1. UDP => dUDP. dUDP + Thioredoxin disulfide + H2O <=> Thioredoxin + UDP (R02018, EC 1.17.4.1). Catalysed by ribonucleoside-diphosphate reductase subunit M1: POX_h09471; ribonucleoside-diphosphate reductase subunit M2: POX_d05327.
2. dUDP <=> dUTP. ATP + dUDP <=> ADP + dUTP (R02331, EC 2.7.4.6). Catalysed by nucleoside-diphosphate kinase: POX_a00486.
3. dUTP => dUMP. dUTP + H2O <=> dUMP + Diphosphate (R02100, EC 3.6.1.23). Catalysed by dUTP diphosphatase: POX_e07053.
4. dUMP => dTMP. dUMP + 5,10-Methylenetetrahydrofolate <=> Dihydrofolate + dTMP (R02101, EC 2.1.1.45). Catalysed by thymidylate synthase: POX_b02233.
5. dTMP => dTDP. ATP + dTMP <=> ADP + dTDP (R02094, EC 2.7.4.9). Catalysed by dTMP kinase: POX_a00490.
6. dTDP <=> dTTP. ATP + dTDP <=> ADP + dTTP (R02093, EC 2.7.4.6). Catalysed by nucleoside-diphosphate kinase: POX_a00486.

[Pyrimidine ribonucleotide biosynthesis, UMP => UDP/UTP,CDP/CTP (module M00052, complete in this genome)]
1. UMP <=> UDP. ATP + UMP <=> ADP + UDP (R00158, EC 2.7.4.14). Catalysed by UMP-CMP kinase: POX_c04323.
2. UDP <=> UTP. ATP + UDP <=> ADP + UTP (R00156, EC 2.7.4.6). Catalysed by nucleoside-diphosphate kinase: POX_a00486.
3. UTP => CTP. ATP + UTP + Ammonia <=> ADP + Orthophosphate + CTP (R00571, EC 6.3.4.2). Catalysed by CTP synthase: POX_e06248. Alternatively: ATP + UTP + L-Glutamine + H2O <=> ADP + Orthophosphate + CTP + L-Glutamate (R00573, EC 6.3.4.2). Catalysed by CTP synthase: POX_e06248.
4. CTP <=> CDP. ATP + CDP <=> ADP + CTP (R00570, EC 2.7.4.6). Catalysed by nucleoside-diphosphate kinase: POX_a00486.

[Deoxyribonucleotide biosynthesis, ADP/GDP/CDP/UDP => dATP/dGTP/dCTP/dUTP (module M00053, complete in this genome)]
1. ADP => dADP. dADP + Thioredoxin disulfide + H2O <=> Thioredoxin + ADP (R02017, EC 1.17.4.1). Catalysed by ribonucleoside-diphosphate reductase subunit M1: POX_h09471; ribonucleoside-diphosphate reductase subunit M2: POX_d05327.
2. dADP => dATP. ATP + dADP <=> ADP + dATP (R01137, EC 2.7.4.6). Catalysed by nucleoside-diphosphate kinase: POX_a00486.
3. New starting compound: GDP => dGDP. dGDP + Thioredoxin disulfide + H2O <=> GDP + Thioredoxin (R02019, EC 1.17.4.1). Catalysed by ribonucleoside-diphosphate reductase subunit M1: POX_h09471; ribonucleoside-diphosphate reductase subunit M2: POX_d05327.
4. dGDP => dGTP. ATP + dGDP <=> ADP + dGTP (R01857, EC 2.7.4.6). Catalysed by nucleoside-diphosphate kinase: POX_a00486.
5. New starting compound: CDP => dCDP. dCDP + Thioredoxin disulfide + H2O <=> Thioredoxin + CDP (R02024, EC 1.17.4.1). Catalysed by ribonucleoside-diphosphate reductase subunit M1: POX_h09471; ribonucleoside-diphosphate reductase subunit M2: POX_d05327.
6. dCDP <=> dCTP. ATP + dCDP <=> ADP + dCTP (R02326, EC 2.7.4.6). Catalysed by nucleoside-diphosphate kinase: POX_a00486.
7. New starting compound: UDP => dUDP. Reaction R02018 (POX_h09471, POX_d05327), as in step 1 of module M00938.
8. dUDP <=> dUTP. Reaction R02331 (POX_a00486), as in step 2 of module M00938.

[De novo pyrimidine biosynthesis, glutamine (+ PRPP) => UMP (module M00051, partly present)]
1. L-Glutamine => Carbamoyl phosphate. 2 ATP + L-Glutamine + HCO3- + H2O <=> 2 ADP + Orthophosphate + L-Glutamate + Carbamoyl phosphate (R00575, EC 6.3.5.5). Catalysed by carbamoyl-phosphate synthase large subunit: POX_f07901; carbamoyl-phosphate synthase small subunit: POX_a00682; carbamoyl-phosphate synthase / aspartate carbamoyltransferase: POX_d04845.
2. Carbamoyl phosphate => N-Carbamoyl-L-aspartate. Carbamoyl phosphate + L-Aspartate <=> Orthophosphate + N-Carbamoyl-L-aspartate (R01397, EC 2.1.3.2). Catalysed by carbamoyl-phosphate synthase / aspartate carbamoyltransferase: POX_d04845.
3. N-Carbamoyl-L-aspartate <=> (S)-Dihydroorotate. (S)-Dihydroorotate + H2O <=> N-Carbamoyl-L-aspartate (R01993, EC 3.5.2.3). Catalysed by dihydroorotase: POX_c03568.
4. (S)-Dihydroorotate <=> Orotate. (S)-Dihydroorotate + Quinone <=> Orotate + Hydroquinone (R01868, EC 1.3.5.2). Catalysed by dihydroorotate dehydrogenase: POX_e07100.
5. Orotate + 5-Phospho-alpha-D-ribose 1-diphosphate <=> Orotidine 5'-phosphate. Orotidine 5'-phosphate + Diphosphate <=> Orotate + 5-Phospho-alpha-D-ribose 1-diphosphate (R01870, EC 2.4.2.10). Catalysed by orotate phosphoribosyltransferase: POX_e07131.
6. Orotidine 5'-phosphate => UMP. Reaction R00965.

[Further reactions]
3-Oxopropanoate => 3-Hydroxypropanoate. 3-Hydroxypropanoate + NADP+ <=> 3-Oxopropanoate + NADPH + H+ (R09289, EC 1.1.1.-). Catalysed by 3-hydroxy acid dehydrogenase / malonic semialdehyde reductase: POX_d05219.
Uracil => UMP. UMP + Diphosphate <=> Uracil + 5-Phospho-alpha-D-ribose 1-diphosphate (R00966, EC 2.4.2.9). Catalysed by uracil phosphoribosyltransferase: POX_d05050, POX_e06354.
Uridine => UMP. ATP + Uridine <=> ADP + UMP (R00964, EC 2.7.1.48). Catalysed by uridine kinase: POX_d05841.
Uracil <=> Pseudouridine 5'-phosphate. Uracil + D-Ribose 5-phosphate <=> Pseudouridine 5'-phosphate + H2O (R01055, EC 4.2.1.70). Catalysed by pseudouridylate synthase / pseudouridine kinase: POX_f07741.
Uridine => UMP. UTP + Uridine <=> UDP + UMP (R00967). Catalysed by uridine kinase: POX_d05841.
Uridine => UMP. GTP + Uridine <=> GDP + UMP (R00968, EC 2.7.1.48). Catalysed by uridine kinase: POX_d05841.
Uridine => UMP. ITP + Uridine <=> IDP + UMP (R00970). Catalysed by uridine kinase: POX_d05841.
Uridine => Uracil. Uridine + H2O <=> Uracil + D-Ribose (R01080, EC 3.2.2.3). Catalysed by uridine nucleosidase: POX_e06805.
Uridine => UMP. dGTP + Uridine <=> dGDP + UMP (R01880). Catalysed by uridine kinase: POX_d05841.
Uridine => UMP. dTTP + Uridine <=> dTDP + UMP (R02097). Catalysed by uridine kinase: POX_d05841.
Uridine => UMP. dCTP + Uridine <=> dCDP + UMP (R02327). Catalysed by uridine kinase: POX_d05841.
Uridine => UMP. dUTP + Uridine <=> dUDP + UMP (R02332). Catalysed by uridine kinase: POX_d05841.
UDP => UMP. UDP + H2O <=> UMP + Orthophosphate (R00155, EC 3.6.1.5). Catalysed by Golgi apyrase: POX_d05202.
dUMP => dUDP. ATP + dUMP <=> ADP + dUDP (R02098, EC 2.7.4.9). Catalysed by dTMP kinase: POX_a00490.
dUMP => Deoxyuridine. dUMP + H2O <=> Deoxyuridine + Orthophosphate (R02102, EC 3.1.3.89). Catalysed by 5'-deoxynucleotidase: POX_e07180.
dTMP => Thymidine. dTMP + H2O <=> Thymidine + Orthophosphate (R01569, EC 3.1.3.89). Catalysed by 5'-deoxynucleotidase: POX_e07180.
dTDP => dTMP. dTDP + H2O <=> dTMP + Orthophosphate (R02092, EC 3.6.1.5). Catalysed by Golgi apyrase: POX_d05202.
dTTP => dTDP. dTTP + H2O <=> dTDP + Orthophosphate (R02095, EC 3.6.1.5). Catalysed by Golgi apyrase: POX_d05202.
UTP => UDP. UTP + H2O <=> UDP + Orthophosphate (R00159, EC 3.6.1.5). Catalysed by Golgi apyrase: POX_d05202.
Cytosine => Uracil. Cytosine + H2O <=> Uracil + Ammonia (R00974, EC 3.5.4.1). Catalysed by cytosine/creatinine deaminase: POX_e07000.
Cytidine => CMP. ATP + Cytidine <=> ADP + CMP (R00513, EC 2.7.1.48). Catalysed by uridine kinase: POX_d05841.
Cytidine => CMP. UTP + Cytidine <=> UDP + CMP (R00516). Catalysed by uridine kinase: POX_d05841.
CMP <=> CDP. ATP + CMP <=> ADP + CDP (R00512, EC 2.7.4.14). Catalysed by UMP-CMP kinase: POX_c04323.
CDP => CMP. CDP + H2O <=> CMP + Orthophosphate (R00514, EC 3.6.1.5). Catalysed by Golgi apyrase: POX_d05202.
dCMP => dUMP. dCMP + H2O <=> dUMP + Ammonia (R01663, EC 3.5.4.12). Catalysed by dCMP deaminase: POX_h09568.
dCMP => Deoxycytidine. dCMP + H2O <=> Deoxycytidine + Orthophosphate (R01664, EC 3.1.3.89). Catalysed by 5'-deoxynucleotidase: POX_e07180.
dCMP <=> dCDP. ATP + dCMP <=> ADP + dCDP (R01665, EC 2.7.4.14). Catalysed by UMP-CMP kinase: POX_c04323.
2'-Deoxy-5-hydroxymethylcytidine-5'-diphosphate => 2'-Deoxy-5-hydroxymethylcytidine-5'-triphosphate. 2'-Deoxy-5-hydroxymethylcytidine-5'-diphosphate + ATP <=> 2'-Deoxy-5-hydroxymethylcytidine-5'-triphosphate + ADP (R00139, EC 2.7.4.6). Catalysed by nucleoside-diphosphate kinase: POX_a00486.
Deoxycytidine => Deoxyuridine. Deoxycytidine + H2O <=> Deoxyuridine + Ammonia (R02485, EC 3.5.4.5). Catalysed by cytidine deaminase: POX_d05906.
Cytidine => CMP. GTP + Cytidine <=> GDP + CMP (R00517, EC 2.7.1.48). Catalysed by uridine kinase: POX_d05841.
Cytidine => CMP. dATP + Cytidine <=> dADP + CMP (R01548). Catalysed by uridine kinase: POX_d05841.
Cytidine => Uridine. Cytidine + H2O <=> Uridine + Ammonia (R01878, EC 3.5.4.5). Catalysed by cytidine deaminase: POX_d05906.
Cytidine => CMP. dGTP + Cytidine <=> dGDP + CMP (R02091). Catalysed by uridine kinase: POX_d05841.
Cytidine => CMP. dCTP + Cytidine <=> dCDP + CMP (R02371). Catalysed by uridine kinase: POX_d05841.
Cytidine => CMP. dUTP + Cytidine <=> dUDP + CMP (R02372). Catalysed by uridine kinase: POX_d05841.
CTP => CDP. CTP + H2O <=> CDP + Orthophosphate (R00569, EC 3.6.1.5). Catalysed by Golgi apyrase: POX_d05202.
5-Methylcytosine => Thymine. 5-Methylcytosine + H2O <=> Thymine + Ammonia (R01411, EC 3.5.4.1). Catalysed by cytosine/creatinine deaminase: POX_e07000.
Pseudouridine => Pseudouridine 5'-phosphate. ATP + Pseudouridine <=> ADP + Pseudouridine 5'-phosphate (R03315, EC 2.7.1.83). Catalysed by pseudouridylate synthase / pseudouridine kinase: POX_f07741.

[Modules complete in this genome]
Pyrimidine ribonucleotide biosynthesis, UMP => UDP/UTP,CDP/CTP (M00052)
Deoxyribonucleotide biosynthesis, ADP/GDP/CDP/UDP => dATP/dGTP/dCTP/dUTP (M00053)
Pyrimidine deoxyribonucleotide biosynthesis, UDP => dTTP (M00938)
